Organism: Oryza alta
Source: MapMan bin assignment (PLAZA 5.0)

Genes assigned to this bin (1):
- GWHGAZTO079453

MapMan bin: Protein homeostasis > protein quality control > smallHsp holdase chaperone activities > class-ER protein
Identifier: 19.1.8.12
Parent bin: Protein homeostasis > protein quality control > smallHsp holdase chaperone activities
